# Base excision repair - Sordaria macrospora
KEGG pathway smp03410
Organism: Sordaria macrospora (Eukaryotes > Fungi > Ascomycetes > Sordariomycetes)
Derived from the reference map by orthology, which does not show that the pathway is active here.
Class: Genetic Information Processing > Replication and repair

[Genes]
  SMAC_00422: uncharacterized protein [K03660; EC 3.2.2.-, 4.2.99.18]
  SMAC_06555: putative nuclear and mitochondrial base-excision repair protein [K10773; EC 3.2.2.-, 4.2.99.18]
  SMAC_08070: putative uracil DNA N-glycosylase [K03648; EC 3.2.2.27]
  SMAC_07713: uncharacterized protein [K03575; EC 3.2.2.31]
  SMAC_07714: uncharacterized protein [K03575; EC 3.2.2.31]
  SMAC_04996: uncharacterized protein [K20813; EC 3.2.2.29]
  SMAC_00377: uncharacterized protein [K10771; EC 3.1.11.2]
  SMAC_03598: uncharacterized protein [K08073; EC 3.1.3.32, 2.7.1.78]
  SMAC_01002: uncharacterized protein [K10862; EC 3.1.4.-]
  SMAC_07943: putative amino acid ADP-ribosylation protein [K10798; EC 2.4.2.-]
  SMAC_04695: uncharacterized protein [K10863; EC 3.6.1.70, 3.6.1.71, 3.6.1.72]
  SMAC_06688: uncharacterized protein [K02332; EC 2.7.7.7]
  SMAC_07548: uncharacterized protein [K02327; EC 2.7.7.7]
  SMAC_02613: uncharacterized protein [K02328]
  SMAC_01838: uncharacterized protein [K03504]
  SMAC_07259: uncharacterized protein [K03505]
  SMAC_06069: uncharacterized protein [K02324; EC 2.7.7.7]
  SMAC_02758: uncharacterized protein [K02325; EC 2.7.7.7]
  SMAC_04881: uncharacterized protein [K04802]
  SMAC_06758: uncharacterized protein [K10754]
  SMAC_03989: uncharacterized protein [K10755]
  SMAC_04344: uncharacterized protein [K10755]
  SMAC_08123: uncharacterized protein [K10756]
  SMAC_06760: uncharacterized protein [K10756]
  SMAC_08742: uncharacterized protein [K04799; EC 3.1.-.-]
  SMAC_05315: uncharacterized protein [K10747; EC 6.5.1.1, 6.5.1.6, 6.5.1.7]
  SMAC_07911: uncharacterized protein [K10563; EC 3.2.2.23, 4.2.99.18]
  SMAC_05541: uncharacterized protein [K01247; EC 3.2.2.21]
